Nitrogen metabolism in Haloarcula hispanica ATCC 33960
Subsystem of KBase model GCF_000223905.1, a genome-scale metabolic model of Haloarcula hispanica ATCC 33960. It holds 5 reactions and 6 genes.
The model file names no subsystems; reactions are grouped by the subsystem or pathway that their identifiers have in BiGG, VMH, KEGG or MetaCyc, so a group may be only a fragment of its pathway.

- H2O + NO + Oxidized azurin ⇌ 2 H+ + Nitrite + Reduced azurin in the cytosol. nitric-oxide:oxidized azurin oxidoreductase (EC 1.7.2.1), encoded by nirK. KEGG R00785.
- 3 NADH + 5 H+ + Nitrite → 2 H2O + 3 NAD + NH3 in the cytosol. ammonium-hydroxide:NADP+ oxidoreductase (EC 1.6.6.-, 1.7.1.15, 1.7.1.4), encoded by HAH_RS02870 or nasA.
- 2 H2O + NH3 + 6 Oxidizedferredoxin ⇌ 8 H+ + Nitrite + 6 Reducedferredoxin in the cytosol. Ammonia:ferredoxin oxidoreductase (EC 1.7.7.1), encoded by HAH_RS01215 and HAH_RS14810. KEGG R00790.
- 3 NADPH + 5 H+ + Nitrite → 2 H2O + 3 NADP + NH3 in the cytosol. Nitrite reductase (NAD(P)H) (EC 1.7.1.4), encoded by HAH_RS02870.
- H+ + H2CO3 ⇌ H2O + CO2 in the cytosol. carbonate hydro-lyase (carbon-dioxide-forming) (EC 4.2.1.1), encoded by HAH_RS06815. KEGG R00132.

Genes: HAH_RS02870, nasA, nirK, HAH_RS06815, HAH_RS01215, HAH_RS14810